# Photosynthesis > photophosphorylation > chlororespiration > NADH dehydrogenase-like (NDH) complex > assembly and maintenance

Organism: Acer truncatum
Source: MapMan bin assignment (PLAZA 5.0)

Photosynthesis > photophosphorylation > chlororespiration > NADH dehydrogenase-like (NDH) complex > assembly and maintenance > assembly factor (CRR9) (1):
Atru.chr10.2021

Photosynthesis > photophosphorylation > chlororespiration > NADH dehydrogenase-like (NDH) complex > assembly and maintenance > assembly factor (PQL3) (1):
- Atru.chr1.1920

Photosynthesis > photophosphorylation > chlororespiration > NADH dehydrogenase-like (NDH) complex > assembly and maintenance > Cpn60 chaperonin heterodimer (4):
- Atru.chr10.555
- Atru.chr3.2098
- Atru.chr3.2389
- Atru.chr3.3570

Photosynthesis > photophosphorylation > chlororespiration > NADH dehydrogenase-like (NDH) complex > assembly and maintenance > assembly factor (CRR3) (1):
Atru.chr11.647

Photosynthesis > photophosphorylation > chlororespiration > NADH dehydrogenase-like (NDH) complex > assembly and maintenance > assembly factor (CRR6) (2):
Atru.BG.23.p, Atru.chr7.279

Photosynthesis > photophosphorylation > chlororespiration > NADH dehydrogenase-like (NDH) complex > assembly and maintenance > assembly factor (CRR7) (1):
Atru.chr8.429

Photosynthesis > photophosphorylation > chlororespiration > NADH dehydrogenase-like (NDH) complex > assembly and maintenance > assembly factor (NDF5) (1):
Atru.chr2.1364

Photosynthesis > photophosphorylation > chlororespiration > NADH dehydrogenase-like (NDH) complex > assembly and maintenance > assembly factor (CRR41) (1):
Atru.BG.150.p

Photosynthesis > photophosphorylation > chlororespiration > NADH dehydrogenase-like (NDH) complex > assembly and maintenance > assembly factor (CRR42) (1):
- Atru.chr3.3040

Identifier: 1.1.8.1.6
Parent bin: Photosynthesis > photophosphorylation > chlororespiration > NADH dehydrogenase-like (NDH) complex
Child terms with annotated genes: Photosynthesis > photophosphorylation > chlororespiration > NADH dehydrogenase-like (NDH) complex > assembly and maintenance > assembly factor (CRR9) (1); Photosynthesis > photophosphorylation > chlororespiration > NADH dehydrogenase-like (NDH) complex > assembly and maintenance > assembly factor (PQL3) (1); Photosynthesis > photophosphorylation > chlororespiration > NADH dehydrogenase-like (NDH) complex > assembly and maintenance > Cpn60 chaperonin heterodimer (4); Photosynthesis > photophosphorylation > chlororespiration > NADH dehydrogenase-like (NDH) complex > assembly and maintenance > assembly factor (CRR3) (1); Photosynthesis > photophosphorylation > chlororespiration > NADH dehydrogenase-like (NDH) complex > assembly and maintenance > assembly factor (CRR6) (2); Photosynthesis > photophosphorylation > chlororespiration > NADH dehydrogenase-like (NDH) complex > assembly and maintenance > assembly factor (CRR7) (1); Photosynthesis > photophosphorylation > chlororespiration > NADH dehydrogenase-like (NDH) complex > assembly and maintenance > assembly factor (NDF5) (1); Photosynthesis > photophosphorylation > chlororespiration > NADH dehydrogenase-like (NDH) complex > assembly and maintenance > assembly factor (CRR41) (1); Photosynthesis > photophosphorylation > chlororespiration > NADH dehydrogenase-like (NDH) complex > assembly and maintenance > assembly factor (CRR42) (1)
